EMBL GEMs Polynucleobacter asymbioticus QLW P1DMWA 1: genome-scale metabolic model of Polynucleobacter asymbioticus QLW P1DMWA 1
Built automatically with CarveMe from the RefSeq genome (Machado et al. 2018, PMID 30192979).

The model has 1340 reactions, 1019 metabolites and 596 genes. Metabolites by compartment: cytosol 769, periplasm 160, extracellular space 90.
The model file names no subsystems; reactions are grouped by the subsystem or pathway that their identifiers have in BiGG, VMH, KEGG or MetaCyc, so a group may be only a fragment of its pathway.

Subsystems (reactions, genes):
- Glycerophospholipid metabolism: 140, 15
- Cofactor and Prosthetic Group Biosynthesis: 122, 99
- Transport, Inner Membrane: 104, 41
- Cell Envelope Biosynthesis: 101, 37
- Exchange and demand reactions: 94, 0
- Nucleotide Salvage Pathway: 75, 34
- Alternate Carbon Metabolism: 45, 34
- Membrane Lipid Metabolism: 45, 21
- Lipopolysaccharide Biosynthesis / Recycling: 42, 35
- Transport: 38, 27
- Murein Recycling: 30, 21
- Transport, extracellular: 30, 11
- Transport, Outer Membrane Porin: 28, 1
- PHAs Metabolism: 24, 2
- Purine and Pyrimidine Biosynthesis: 23, 20
- Arginine and proline metabolism: 21, 19
- Oxidative Phosphorylation: 21, 28
- Tyrosine, Tryptophan, and Phenylalanine Metabolism: 20, 20
- Inorganic Ion Transport and Metabolism: 20, 16
- Valine, leucine, and isoleucine metabolism: 18, 14
- Citric Acid Cycle: 14, 18
- Glycolysis / Gluconeogenesis: 14, 18
- Methionine Metabolism: 13, 10
- Reactions with no subsystem: 13, 9
- Threonine and Lysine Metabolism: 13, 15
- Folate Metabolism: 12, 9
- Murein Biosynthesis: 12, 6
- Transport, Outer Membrane: 10, 5
- Cysteine Metabolism: 10, 15
- Histidine metabolism: 10, 11
- Glycine and Serine Metabolism: 9, 8
- Alanine and Aspartate Metabolism: 8, 7
- Pentose phosphate pathway: 8, 6
- Vitamins and Cofactor Biosynthesis: 6, 4
- Nitrogen metabolism: 6, 3
- Lysine metabolism: 6, 3
- Anaplerotic Reactions: 6, 7
- 4 hydroxyphenylacetate catabolism: 4, 2
- Pyruvate metabolism: 4, 3
- Amino acids and related molecules: 4, 2
- NAD Metabolism: 4, 3
- Fatty Acid Degradation: 3, 3
- Lysine biosynthesis: 3, 2
- Nucleotides: 3, 3
- Putative Transporters: 3, 1
- Pyrimidine metabolism: 3, 2
- Fatty acid activation: 3, 1
- Glutamate metabolism: 3, 4
- Methylglyoxal Metabolism: 3, 4
- Glycine, serine, alanine, and threonine metabolism: 3, 2
- Central Metabolism: 3, 3
- Butanoate metabolism: 2, 2
- Tyrosine metabolism: 2, 1
- Lipids: 2, 1
- Purine synthesis: 2, 1
- TCA cycle: 2, 2
- Amino Acid Metabolism: 2, 3
- Sulfur metabolism: 2, 1
- Alternate Carbon and Nitrogen source, Amines and Polyamines Metabolism: 2, 0
- Aromatic Compound degradation: 2, 0
- Transport, ABC system: 2, 5
- Nucleotide Metabolism: 2, 2
- cyanophycin metabolism: 2, 1
- Membrane bioenergetics: 2, 1
- Purine metabolism: 2, 0
- Folate biosynthesis: 2, 1
- Riboflavin metabolism: 2, 2
- Fructose and mannose metabolism: 2, 2
- Glyoxylate and dicarboxylate metabolism: 2, 4
- Glyoxylate Metabolism: 2, 1
- Glutathione metabolism: 2, 1
- Biomass and maintenance functions: 2, 4
- Gluconeogenesis: 2, 2
- Respiration: 2, 1
- Aromatic Compounds Degradation, B Ketoadipate pathway: 1, 2
- Benzoate degradation: 1, 1
- Aminosugars metabolism: 1, 0
- Nucleotides and nucleic acids: 1, 0
- Coenzymes and prosthetic groups: 1, 0
- Purine metabolism (De novo): 1, 2
- beta-Alanine metabolism: 1, 0
- ATP-driven transport: 1, 0
- Other Amino Acid Metabolism: 1, 1
- Secondary transporters: 1, 1
- Phenylacetyl-CoA pathway: 1, 0
- Valine, leucine and isoleucine degradation: 1, 0
- Methane metabolism: 1, 2
- Wood Ljungadhl Pathway: 1, 1
- Photosynthesis: 1, 0
- Carbohydrates and related molecules: 1, 1
- Glycerolipid metabolism: 1, 1
- Calvin cycle/Pentose phosphate pathway: 1, 1
- Terpenoid backbone biosynthesis: 1, 1
- Polyprenyl Metabolism: 1, 1
- 1 2 Propanediol Catabolism: 1, 1
- Inositol Metabolism: 1, 1
- Propanoate metabolism: 1, 2
- Energy Metabolism: 1, 1
- Other: 1, 0
- Aromatic Acid Breakdown: 1, 0
- Phenylalanine metabolism: 1, 0
- Fatty Acid Metabolism: 1, 0
- Vitamin B6 metabolism: 1, 1
- Pyridoxine Metabolism: 1, 1
- Alanine, aspartate and glutamate metabolism: 1, 1
- Oxidoreduction of electron transfer metabolites: 1, 1
- SUCC transport: 1, 1
- Phosphate and sulfur: 1, 0
- Cofactor and Prosthetic Group Metabolism: 1, 4
- Thiamine metabolism: 1, 0
- UREA CYCLE: 1, 7

Biomass reaction Biomass reaction: 0.000215957 10-Formyltetrahydrofolate + 0.497466 L-Alanine + 0.000215957 S-Adenosyl-L-methionine + 0.286451 L-Arginine + 0.233442 L-Asparagine + 0.233442 L-Aspartate + 52.4155 ATP + 0.00504062 Calcium + 0.00504062 Chloride + 0.000557809 Coenzyme A + 9.68419e-05 Co2+ + 0.129292 CTP + 0.000686609 Cu2+ + 0.0886878 L-Cysteine + 0.0253397 DATP + 0.0261638 DCTP + 0.0261638 DGTP + 0.0253397 DTTP + 0.000215957 Flavin adenine dinucleotide oxidized + 0.00650293 Fe2+ + 0.00756142 Fe3+ + 0.254849 L-Glutamine + 0.254849 L-Glutamate + 0.59329 Glycine + 0.208303 GTP + 47.0666 H2O + 0.0917461 L-Histidine + 0.281354 L-Isoleucine + 0.189029 Potassium + 0.436303 L-Leucine + 0.332324 L-Lysine + 0.148832 L-Methionine + 0.00840103 Magnesium + 0.000215957 5,10-Methylenetetrahydrofolate + 0.000669178 Mn2+ + 9.68419e-05 Menaquinol 8 + 0.00177318 Nicotinamide adenine dinucleotide + 0.000432883 Nicotinamide adenine dinucleotide phosphate + 0.179414 L-Phenylalanine + 0.214074 L-Proline + 0.000215957 Pyridoxal 5'-phosphate + 0.000215957 Riboflavin + 0.208977 L-Serine + 0.004201 Sulfate + 0.000215957 5,6,7,8-Tetrahydrofolate + 0.000215957 Thiamine diphosphate + 0.245675 L-Threonine + 0.0550478 L-Tryptophan + 0.133541 L-Tyrosine + 0.0968419 Undecaprenyl-diphospho-N-acetylmuramoyl-(N-acetylglucosamine)-L-ala-D-glu-meso-2,6-diaminopimeloyl-D-ala-D-ala + 0.139553 UTP + 0.409798 L-Valine + 0.000330231 Zinc => 52.2462 ADP + 52.2462 H+ + 52.242 Phosphate + 0.749462 Diphosphate